Cyanoamino acid metabolism - Acutalibacter muris
KEGG pathway amur00460
Organism: Acutalibacter muris (Prokaryotes > Bacteria > Clostridia > Acutalibacter)
The steps and any description are KEGG's general ones. This genome's genes are matched to them by orthology.
Class: Metabolism > Metabolism of other amino acids

[Reactions]
  L-Aspartate => L-Asparagine. ATP + L-Aspartate + Ammonia <=> AMP + Diphosphate + L-Asparagine (R00483, EC 6.3.1.1). Catalysed by aspartate--ammonia ligase: ADH66_16600.
  L-Asparagine => L-Aspartate. L-Asparagine + H2O <=> L-Aspartate + Ammonia (R00485, EC 3.5.1.1). Catalysed by L-asparaginase: ADH66_16570.
  Dhurrin => (S)-4-Hydroxymandelonitrile. Dhurrin + H2O <=> (S)-4-Hydroxymandelonitrile + beta-D-Glucose (R10035, EC 3.2.1.21). Catalysed by beta-glucosidase: ADH66_11300, ADH66_13945, ADH66_02435.
  Glycine <=> L-Serine. 5,10-Methylenetetrahydrofolate + Glycine + H2O <=> Tetrahydrofolate + L-Serine (R00945, EC 2.1.2.1). Catalysed by glycine hydroxymethyltransferase: glyA (ADH66_04670).
  Prunasin => Mandelonitrile. Prunasin + H2O <=> Mandelonitrile + D-Glucose (R02558, EC 3.2.1.21). Catalysed by beta-glucosidase: ADH66_11300, ADH66_13945, ADH66_02435.
  Amygdalin => Prunasin. Prunasin + D-Glucose <=> Amygdalin + H2O (R02985, EC 3.2.1.21). Catalysed by beta-glucosidase: ADH66_11300, ADH66_13945, ADH66_02435.
  Lotaustralin => (2R)-2-Hydroxy-2-methylbutanenitrile. Lotaustralin + H2O <=> (2R)-2-Hydroxy-2-methylbutanenitrile + beta-D-Glucose (R10039, EC 3.2.1.21). Catalysed by beta-glucosidase: ADH66_11300, ADH66_13945, ADH66_02435.
  Linamarin => Acetone cyanohydrin. Linamarin + H2O <=> Acetone cyanohydrin + beta-D-Glucose (R10040, EC 3.2.1.21). Catalysed by beta-glucosidase: ADH66_11300, ADH66_13945, ADH66_02435.
